Organism: Brassica napus
Source: MapMan bin assignment (PLAZA 5.0)

Genes assigned to this bin (4):
A01p23250 A09p44970 C01p28890 C08p27050

MapMan bin: Coenzyme metabolism > chlorophyll metabolism > chlorophyll biosynthesis > chlorophyll synthase (CHLG)
Identifier: 7.13.1.5
Parent bin: Coenzyme metabolism > chlorophyll metabolism > chlorophyll biosynthesis
